Purine synthesis in Atopobium vaginae PB189 T1 4
Subsystem of AGORA2 Atopobium vaginae PB189 T1 4, a genome-scale metabolic model of Atopobium vaginae PB189 T1 4, version 2.01. It holds 11 reactions and 12 genes.

1. adenylsuccinate lyase (ADSL1r), EC 4.3.2.2
   N6-(1,2-Dicarboxyethyl)-AMP <=> AMP + Fumarate  (cytosol)
   Genes: HMPREF9248_RS01340

2. adenylosuccinate lyase (ADSL2r), EC 4.3.2.2
   (S)-2-[5-Amino-1-(5-phospho-D-ribosyl)imidazole-4-carboxamido]succinate <=> 5-Amino-1-(5-Phospho-D-ribosyl)imidazole-4-carboxamide + Fumarate  (cytosol)
   Genes: HMPREF9248_RS01340

3. Phosphoribosylaminoimidazolecarboxamide Formyltransferase (AICART), EC 2.1.2.3
   10-Formyltetrahydrofolate + 5-Amino-1-(5-Phospho-D-ribosyl)imidazole-4-carboxamide <=> 5-Formamido-1-(5-phospho-D-ribosyl)imidazole-4-carboxamide + 5,6,7,8-Tetrahydrofolate  (cytosol)
   Genes: HMPREF9248_RS04260 and HMPREF9248_RS04260

4. IMP Cyclohydrolase (IMPC), EC 2.1.2.3, 3.5.4.10
   Water + IMP <=> 5-Formamido-1-(5-phospho-D-ribosyl)imidazole-4-carboxamide  (cytosol)
   Genes: HMPREF9248_RS04260 and HMPREF9248_RS04260

5. Glutamine Phosphoribosyldiphosphate Amidotransferase (GLUPRT), EC 2.4.2.14
   L-glutamine + Water + 5-Phospho-alpha-D-ribose 1-diphosphate => L-glutamate + Diphosphate + 5-Phospho-beta-D-ribosylamine  (cytosol)
   Genes: HMPREF9248_RS01090

6. phosphoribosylglycinamide synthetase (PRAGS), EC 6.3.4.13
   ATP + Glycine + 5-Phospho-beta-D-ribosylamine => ADP + N1-(5-Phospho-D-ribosyl)glycinamide + proton + hydrogenphosphate  (cytosol)
   Genes: HMPREF9248_RS01075

7. phosphoribosylglycinamide formyltransferase, irreversible (GARFTi), EC 2.1.2.2
   10-Formyltetrahydrofolate + N1-(5-Phospho-D-ribosyl)glycinamide => N2-Formyl-N1-(5-phospho-D-ribosyl)glycinamide + proton + 5,6,7,8-Tetrahydrofolate  (cytosol)
   Genes: HMPREF9248_RS01080

8. Phosphoribosylformylglycinamidine Synthase (PRFGS), EC 6.3.5.3
   ATP + N2-Formyl-N1-(5-phospho-D-ribosyl)glycinamide + L-glutamine + Water => ADP + 2-(Formamido)-N1-(5-phospho-D-ribosyl)acetamidine + L-glutamate + proton + hydrogenphosphate  (cytosol)
   Genes: HMPREF9248_RS01095 and HMPREF9248_RS01105 and HMPREF9248_RS01100

9. phosphoribosylaminoimidazole synthase (PRAIS), EC 6.3.3.1
   ATP + 2-(Formamido)-N1-(5-phospho-D-ribosyl)acetamidine => ADP + 5-amino-1-(5-phospho-D-ribosyl)imidazole + 2 proton + hydrogenphosphate  (cytosol)
   Genes: HMPREF9248_RS01085

10. Phosphoribosylaminoimidazole carboxylase (AIRC4), EC 4.1.1.21
   5-amino-1-(5-phospho-D-ribosyl)imidazole + ATP + Bicarbonate => 5-amino-1-(5-phospho-D-ribosyl)imidazole-4-carboxylate + ADP + proton + hydrogenphosphate  (cytosol)
   Genes: HMPREF9248_RS01120 and HMPREF9248_RS01115

11. phosphoribosylaminoimidazolesuccinocarboxamide synthase (PRASCSi), EC 6.3.2.6
   5-amino-1-(5-phospho-D-ribosyl)imidazole-4-carboxylate + L-aspartate + ATP => (S)-2-[5-Amino-1-(5-phospho-D-ribosyl)imidazole-4-carboxamido]succinate + ADP + proton + hydrogenphosphate  (cytosol)
   Genes: HMPREF9248_RS01110